EMBL GEMs Mycobacterium kyorinense E861: Pyruvate metabolism
Organism: Mycobacterium kyorinense E861
14 reactions and 17 genes.
The model file names no subsystems; reactions are grouped by the subsystem or pathway that their identifiers have in BiGG, VMH, KEGG or MetaCyc, so a group may be only a fragment of its pathway.

1. Acetate kinase, EC 2.7.2.15
   Acetate + ATP <=> Acetyl phosphate + ADP  (cytosol)
   Genes: WP_065015524.1

2. Phosphotransacetylase, EC 2.3.1.8
   Acetyl-CoA + Phosphate <=> Acetyl phosphate + CoA  (cytosol)
   Genes: WP_065015523.1

3. Acetyl-CoA synthetase, EC 6.2.1.1
   Acetate + ATP + CoA => Acetyl-CoA + AMP + Diphosphate  (cytosol)
   Genes: WP_065014406.1 or WP_065016570.1

4. Acetaldehyde dehydrogenase (acetylating), EC 1.2.1.10
   Acetaldehyde + CoA + NAD+ <=> Acetyl-CoA + H+ + NADH  (cytosol)
   Genes: WP_065012942.1

5. Succinyl-CoA:acetate CoA transferase, EC 2.8.3.18
   Acetate + Succinyl-CoA <=> Acetyl-CoA + Succinate  (cytosol)

6. Aldose reductase (acetol)
   Acetol + H+ + NADPH => (S)-Propane-1,2-diol + NADP+  (cytosol)

7. (S)-Malate:(acceptor) oxidoreductase, EC 1.1.5.4
   FAD + L-Malate => FADH2 + Oxaloacetate  (cytosol)
   Genes: WP_065015789.1

8. D-Lactaldehyde NAD+ oxidoreductase (glutathione-formylating)
   Reduced glutathione + D-Lactaldehyde + NAD+ <=> H+ + (R)-S-Lactoylglutathione + NADH  (cytosol)
   Genes: WP_065015348.1 or WP_065015893.1

9. L LACD
   L-Lactate + 2 Ferricytochrome c => Pyruvate + 2 Ferrocytochrome c C42H53FeN8O6S2  (cytosol)
   Genes: WP_065014876.1

10. Pyruvate flavodoxin oxidoreductase, EC 1.2.7.-, 1.2.7.1
   CoA + H+ + Pyruvate + Flavodoxin (oxidized) - obsolete => Acetyl-CoA + CO2 + Flavodoxin (reduced) - obsolete  (cytosol)
   Genes: WP_065013293.1 and WP_065013473.1

11. Pyruvate Oxidase (2)
   H+ + H2O + 1.5 O2 + Phosphate + Pyruvate => Acetyl phosphate + CO2 + 2 Hydrogen peroxide  (cytosol)
   Genes: WP_065013909.1

12. Pyruvate decarboxylase, EC 4.1.1.1
   H+ + Pyruvate => Acetaldehyde + CO2  (cytosol)
   Genes: WP_065014853.1

13. Alcohol dehydrogenase  reverse rxn  acetaldehyde   ethanol, EC 1.1.1.71
   Acetaldehyde + H+ + NADH => Ethanol + NAD+  (cytosol)
   Genes: WP_065016001.1 or WP_065016046.1

14. Alcohol dehydrogenase (ethanol), EC 1.1.1.71
   Ethanol + NAD+ <=> Acetaldehyde + H+ + NADH  (cytosol)
   Genes: WP_065013714.1 or WP_065015893.1 or WP_065015897.1 or WP_065016001.1 or WP_065016046.1

Genes: WP_065012942.1, WP_065015524.1, WP_065014406.1, WP_065016570.1, WP_065016001.1, WP_065016046.1, WP_065013714.1, WP_065015893.1, WP_065015897.1, WP_065015789.1, WP_065015348.1, WP_065014876.1, WP_065013293.1, WP_065013473.1, WP_065013909.1, WP_065015523.1, WP_065014853.1